A KEGG organism pathway
Organism: Bacillus velezensis YAU B9601-Y2 (Prokaryotes > Bacteria > Bacilli > Bacillus)
Projected from a reference pathway through KEGG orthologs, so not all of it need apply to this organism.

Reaction sequence 1
1) D-Glucose 1-phosphate => dTDP-glucose. dTTP + D-Glucose 1-phosphate <=> Diphosphate + dTDP-glucose (R02328, EC 2.7.7.24). Catalysed by glucose-1-phosphate thymidylyltransferase: spsI (BANAU_3690).
2) dTDP-glucose => dTDP-4-oxo-6-deoxy-D-glucose. dTDP-glucose <=> dTDP-4-oxo-6-deoxy-D-glucose + H2O (R06513, EC 4.2.1.46). Catalysed by dTDP-glucose 4,6-dehydratase: spsJ (BANAU_3689).
3) dTDP-4-oxo-6-deoxy-D-glucose <=> dTDP-4-dehydro-beta-L-rhamnose (R06514, EC 5.1.3.13). Catalysed by dTDP-4-dehydrorhamnose 3,5-epimerase: spsL (BANAU_3687).
4) dTDP-4-dehydro-beta-L-rhamnose => dTDP-L-rhamnose. dTDP-L-rhamnose + NADP+ <=> dTDP-4-dehydro-beta-L-rhamnose + NADPH + H+ (R02777, EC 1.1.1.133). Catalysed by dTDP-4-dehydrorhamnose reductase: spsK (BANAU_3688).

Further reactions
D-Glucose 1-phosphate <=> D-Glucose 6-phosphate (R08639, EC 5.4.2.2). Catalysed by phosphoglucomutase: yhxB (BANAU_0862).
1D-myo-Inositol 3-phosphate => myo-Inositol. 1D-myo-Inositol 3-phosphate + H2O <=> myo-Inositol + Orthophosphate (R01187, EC 3.1.3.25). Catalysed by myo-inositol-1(or 4)-monophosphatase: suhB1 (BANAU_1390), yktc1 (BANAU_0160).
myo-Inositol => 2,4,6/3,5-Pentahydroxycyclohexanone. myo-Inositol + NAD+ <=> 2,4,6/3,5-Pentahydroxycyclohexanone + NADH + H+ (R01183, EC 1.1.1.18). Catalysed by myo-inositol 2-dehydrogenase / D-chiro-inositol 1-dehydrogenase: iolG (BANAU_3856).
D-Glucose => D-Glucose 6-phosphate. ATP + D-Glucose <=> ADP + D-Glucose 6-phosphate (R00299, EC 2.7.1.2). Catalysed by glucokinase: glcK (BANAU_2469).

This pathway is Streptomycin biosynthesis - Bacillus velezensis YAU B9601-Y2.
KEGG pathway bya00521
Class: Metabolism > Biosynthesis of other secondary metabolites

Modules complete in this genome
dTDP-L-Rha biosynthesis, Glc-1P => dTDP-L-Rha (M00793)
